L-methionine biosynthesis via salvage pathway in Streptomyces violaceoruber

Class: Amino-acid biosynthesis. Proteins placed by automatic annotation (unreviewed entries).

Sub-pathway: L-methionine from S-methyl-5-thio-alpha-D-ribose 1-phosphate
Step 1 of 6: S-methyl-5-thioribose-1-phosphate isomerase (EC 5.3.1.23). Genes: mtnA (B1H20_12170, A0A1V0UAB6)
  5-(methylsulfanyl)-alpha-D-ribose 1-phosphate = 5-(methylsulfanyl)-D-ribulose 1-phosphate [RHEA:19989]
